Organism: Mus musculus (translated from human by orthology)

Regulation collected from pathway and interaction resources:
H2-D1 (H-2 class I histocompatibility antigen, D-D alpha chain) acts on [this gene product] [CellChatDB, CellPhoneDB, CellTalkDB, Cellinker, DIP, Fantom5, HINT, HPRD, ICELLNET, InnateDB, IntAct, Ramilowski2015, STRING, connectomeDB2020, iTALK; PMID 28484462, 12853576, 10190906, 15670976, 9531263, 17056715, 16455647, 19124746, 24018270, 27649529, 24899623, 95]
H2-D1 (H-2 class I histocompatibility antigen, alpha chain (Fragment)) acts on [this gene product] [CellChatDB, CellPhoneDB, CellTalkDB, Cellinker, DIP, Fantom5, HINT, HPRD, ICELLNET, InnateDB, IntAct, Ramilowski2015, STRING, connectomeDB2020, iTALK; PMID 28484462, 12853576, 10190906, 15670976, 9531263, 17056715, 16455647, 19124746, 24018270, 27649529, 24899623, 95]
H2-D1 (H-2 class I histocompatibility antigen, D-K alpha chain) acts on [this gene product] [CellChatDB, CellPhoneDB, CellTalkDB, Cellinker, DIP, Fantom5, HINT, HPRD, ICELLNET, InnateDB, IntAct, Ramilowski2015, STRING, connectomeDB2020, iTALK; PMID 28484462, 12853576, 10190906, 15670976, 9531263, 17056715, 16455647, 19124746, 24018270, 27649529, 24899623, 95]
H2-D1 (H-2 class I histocompatibility antigen, D-B alpha chain) acts on [this gene product] [CellChatDB, CellPhoneDB, CellTalkDB, Cellinker, DIP, Fantom5, HINT, HPRD, ICELLNET, InnateDB, IntAct, Ramilowski2015, STRING, connectomeDB2020, iTALK; PMID 28484462, 12853576, 10190906, 15670976, 9531263, 17056715, 16455647, 19124746, 24018270, 27649529, 24899623, 95]
H2-D1 (H-2 class I histocompatibility antigen, D-P alpha chain) acts on [this gene product] [CellChatDB, CellPhoneDB, CellTalkDB, Cellinker, DIP, Fantom5, HINT, HPRD, ICELLNET, InnateDB, IntAct, Ramilowski2015, STRING, connectomeDB2020, iTALK; PMID 28484462, 12853576, 10190906, 15670976, 9531263, 17056715, 16455647, 19124746, 24018270, 27649529, 24899623, 95]
H2-Q10 (H-2 class I histocompatibility antigen, Q10 alpha chain) acts on [this gene product] [CellChatDB, CellPhoneDB, CellTalkDB, Cellinker, DIP, Fantom5, HINT, HPRD, ICELLNET, InnateDB, IntAct, Ramilowski2015, STRING, connectomeDB2020, iTALK; PMID 28484462, 12853576, 10190906, 15670976, 9531263, 17056715, 16455647, 19124746, 24018270, 27649529, 24899623, 95]
H2-Q7 (H-2 class I histocompatibility antigen, Q7 alpha chain) acts on [this gene product] [CellChatDB, CellPhoneDB, CellTalkDB, Cellinker, DIP, Fantom5, HINT, HPRD, ICELLNET, InnateDB, IntAct, Ramilowski2015, STRING, connectomeDB2020, iTALK; PMID 28484462, 12853576, 10190906, 15670976, 9531263, 17056715, 16455647, 19124746, 24018270, 27649529, 24899623, 95]
H2-T5 acts on [this gene product] [CellChatDB, CellPhoneDB, CellTalkDB, Cellinker, DIP, Fantom5, HINT, HPRD, ICELLNET, InnateDB, IntAct, Ramilowski2015, STRING, connectomeDB2020, iTALK; PMID 28484462, 12853576, 10190906, 15670976, 9531263, 17056715, 16455647, 19124746, 24018270, 27649529, 24899623, 95]
Angptl2 (Angiopoietin-related protein 2) acts on [this gene product] [CellTalkDB, Cellinker, DIP, IntAct, connectomeDB2020; PMID 24899623, 24478758, 22660330, 26056041]
B2m (Beta-2-microglobulin) acts on [this gene product] [CellTalkDB, Fantom5, HINT, STRING, iTALK; PMID 32196115, 17056715]
H2-M3 acts on [this gene product] [CellPhoneDB, HINT, HPRD, ICELLNET, LRdb, connectomeDB2020; PMID 11169396, 24018270]
H2-Q1 acts on [this gene product] [CellPhoneDB, HINT, HPRD, ICELLNET, LRdb, connectomeDB2020; PMID 11169396, 24018270]
H2-Q2 acts on [this gene product] [CellPhoneDB, HINT, HPRD, ICELLNET, LRdb, connectomeDB2020; PMID 11169396, 24018270]
Angptl1 (Angiopoietin-related protein 1) acts on [this gene product] [Cellinker; PMID 24478758]
Angptl7 (Angiopoietin-related protein 7) acts on [this gene product] [Cellinker; PMID 24478758]
Cd1d1 acts on [this gene product] [CellPhoneDB, ICELLNET, InnateDB, LRdb, connectomeDB2020; PMID 19124746]
Fcgrt acts on [this gene product] [Cellinker; PMID 32822567]
Fstl5 (Follistatin-related protein 5) acts on [this gene product] [Cellinker, Wojtowicz2020; PMID 32822567]
Il23a (Interleukin-23 subunit alpha) acts on [this gene product] [Cellinker, Wojtowicz2020; PMID 32822567]
Ins1 (Insulin-1) acts on [this gene product] [CellTalkDB; PMID 32103204]
Ins2 (Insulin-2) acts on [this gene product] [CellTalkDB; PMID 32103204]
Ldlr (Low-density lipoprotein receptor) acts on [this gene product] [Cellinker; PMID 32589946]
Mog acts on [this gene product] [Cellinker, Wojtowicz2020; PMID 32822567]
Mpz acts on [this gene product] [Cellinker, Wojtowicz2020; PMID 32822567]
Pilra (Paired immunoglobulin-like type 2 receptor alpha) acts on [this gene product] [Cellinker, Wojtowicz2020; PMID 32822567]
Sema4a (Semaphorin-4A) acts on [this gene product] [ICELLNET, connectomeDB2020; PMID 29467366]
Tnfrsf12a (Tumor necrosis factor receptor superfamily member 12A) acts on [this gene product] [Cellinker, Wojtowicz2020; PMID 32822567]
Tnfrsf13c (Tumor necrosis factor receptor superfamily member 13C) acts on [this gene product] [Cellinker, Wojtowicz2020; PMID 32822567]
Tyro3 (Tyrosine-protein kinase receptor TYRO3) acts on [this gene product] [Cellinker, Wojtowicz2020; PMID 32822567]
Binding partners, no direction known: Ptpn6 [BioGRID, HPRD, InnateDB; PMID 9531263, 9842885, 12163025]

Target: Pirb
Identifier: P97484
Protein name: Paired immunoglobulin-like receptor B